L-isoleucine biosynthesis in Hanamia caeni

Class: Amino-acid biosynthesis. Proteins placed by automatic annotation (unreviewed entries).

Sub-pathway: 2-oxobutanoate from L-threonine
Step 1 of 1: threonine ammonia-lyase (EC 4.3.1.19). Genes: ilvA (EFY79_07885, A0A3M9NHV7)
  L-threonine = 2-oxobutanoate + NH4(+) [RHEA:22108]

Sub-pathway: L-isoleucine from 2-oxobutanoate
Step 1 of 4: acetolactate synthase (EC 2.2.1.6). Genes: ilvB (EFY79_07860, A0A3M9NHN9), ilvN (EFY79_07865, A0A3M9NJ00)
  2 pyruvate + H(+) = (2S)-2-acetolactate + CO2 [RHEA:25249]
Step 3 of 4: dihydroxy-acid dehydratase (EC 4.2.1.9). Genes: ilvD (EFY79_07835, A0A3M9NHN0)
  (2R)-2,3-dihydroxy-3-methylbutanoate = 3-methyl-2-oxobutanoate + H2O [RHEA:24809]
  (2R,3R)-2,3-dihydroxy-3-methylpentanoate = (S)-3-methyl-2-oxopentanoate + H2O [RHEA:27694]
Step 4 of 4: branched-chain-amino-acid transaminase (EC 2.6.1.42). Genes: EFY79_00380 (A0A3M9NR61)
  L-leucine + 2-oxoglutarate = 4-methyl-2-oxopentanoate + L-glutamate [RHEA:18321]
  L-valine + 2-oxoglutarate = 3-methyl-2-oxobutanoate + L-glutamate [RHEA:24813]
  L-isoleucine + 2-oxoglutarate = (S)-3-methyl-2-oxopentanoate + L-glutamate [RHEA:24801]
Step 4 of 4: branched-chain-amino-acid transaminase (EC 2.6.1.42). Genes: ilvE (EFY79_07830, A0A3M9NHU6)
  L-valine + 2-oxoglutarate = 3-methyl-2-oxobutanoate + L-glutamate [RHEA:24813]
  L-leucine + 2-oxoglutarate = 4-methyl-2-oxopentanoate + L-glutamate [RHEA:18321]
  L-isoleucine + 2-oxoglutarate = (S)-3-methyl-2-oxopentanoate + L-glutamate [RHEA:24801]

Not placed at a step:
Other members. Genes: ilvC (EFY79_07880, A0A3M9NHR7)
